Pathway: Pentose and glucuronate interconversions - Roseobacter ponti
KEGG pathway rpon00040
Organism: Roseobacter ponti (Prokaryotes > Bacteria > Alphaproteobacteria > Roseobacter)
The steps and any description are KEGG's general ones. This genome's genes are matched to them by orthology.
Class: Metabolism > Carbohydrate metabolism

Glucuronate degradation, glucuronate => pyruvate + glyceraldehyde-3P (module M00061, complete in this genome):
1) D-Glucuronate <=> D-Fructuronate (R01482, EC 5.3.1.12). Catalysed by glucuronate isomerase: uxaC (G3256_08335).
2) D-Fructuronate <=> D-Mannonate. D-Mannonate + NAD+ <=> D-Fructuronate + NADH + H+ (R02454, EC 1.1.1.57). Catalysed by fructuronate reductase: G3256_15830.
3) D-Mannonate <=> 2-Dehydro-3-deoxy-D-gluconate. D-Mannonate <=> 2-Dehydro-3-deoxy-D-gluconate + H2O (R05606, EC 4.2.1.8). Catalysed by mannonate dehydratase: uxuA (G3256_01610).
4) 2-Dehydro-3-deoxy-D-gluconate <=> 2-Dehydro-3-deoxy-6-phospho-D-gluconate. ATP + 2-Dehydro-3-deoxy-D-gluconate <=> ADP + 2-Dehydro-3-deoxy-6-phospho-D-gluconate (R01541, EC 2.7.1.45). Catalysed by 2-dehydro-3-deoxygluconokinase: G3256_01630.
5) 2-Dehydro-3-deoxy-6-phospho-D-gluconate <=> Pyruvate + D-Glyceraldehyde 3-phosphate. 2-Dehydro-3-deoxy-6-phospho-D-gluconate <=> D-Glyceraldehyde 3-phosphate + Pyruvate (R05605, EC 4.1.2.14). Catalysed by 2-dehydro-3-deoxyphosphogluconate aldolase / (4S)-4-hydroxy-2-oxoglutarate aldolase: eda (G3256_11385).

Further reactions:
- D-Xylulose <=> D-Xylulose 5-phosphate. ATP + D-Xylulose <=> ADP + D-Xylulose 5-phosphate (R01639, EC 2.7.1.17). Catalysed by xylulokinase: G3256_02490, xylB (G3256_11310).
- D-Glucose 1-phosphate => UDP-glucose. UTP + D-Glucose 1-phosphate <=> Diphosphate + UDP-glucose (R00289, EC 2.7.7.9). Catalysed by UTP--glucose-1-phosphate uridylyltransferase: galU (G3256_00670), G3256_10740.
- D-Galacturonate <=> D-Tagaturonate (R01983, EC 5.3.1.12). Catalysed by glucuronate isomerase: uxaC.
- D-Xylonate <=> 2-Dehydro-3-deoxy-D-xylonate. D-Xylonate <=> 2-Dehydro-3-deoxy-D-xylonate + H2O (R02429, EC 4.2.1.82). Catalysed by xylonate dehydratase: G3256_01700.
- D-Xylose <=> D-Xylulose (R01432, EC 5.3.1.5). Catalysed by xylose isomerase: G3256_02520, xylA (G3256_11305).
- 4-Deoxy-L-threo-hex-4-enopyranuronate <=> 5-Dehydro-4-deoxy-D-glucuronate (R13196, EC 4.2.99.25). Catalysed by unsaturated pyranuronate lyase: G3256_03295.
- D-Ribulose 5-phosphate <=> D-Xylulose 5-phosphate (R01529, EC 5.1.3.1). Catalysed by ribulose-phosphate 3-epimerase: G3256_15900.

Modules complete in this genome:
- Glucuronate degradation, glucuronate => pyruvate + glyceraldehyde-3P (M00061)
